One subsystem of EMBL GEMs Kineosphaera limosa NBRC 100340, a genome-scale metabolic model of Kineosphaera limosa NBRC 100340: 3 reactions and 4 genes.
The model file names no subsystems; reactions are grouped by the subsystem or pathway that their identifiers have in BiGG, VMH, KEGG or MetaCyc, so a group may be only a fragment of its pathway.

reaction | equation | compartment | EC | gene rule | PMID
Betaine-aldehyde dehydrogenase | Betaine aldehyde + H2O + Nicotinamide adenine dinucleotide → Glycine betaine + 2 H+ + Nicotinamide adenine dinucleotide - reduced | cytosol | 1.2.1.8 | WP_006591718.1 or WP_006594384.1 | -
Glycine-cleavage complex | Glycine + H+ + Lipoylprotein → CO2 + S Aminomethyldihydrolipoylprotein | cytosol | 1.4.4.2 | WP_006592728.1 | -
SER AL | L-Serine → H+ + Pyruvate + Ammonia | cytosol | 4.3.1.19 | WP_083875855.1 | -

Genes: WP_006591718.1, WP_006594384.1, WP_006592728.1, WP_083875855.1

Subsystem: Glycine, serine and threonine metabolism